N(7)-methylguanine-tRNA biosynthesis in Lacimicrobium alkaliphilum

Class: tRNA modification. Proteins placed by automatic annotation (unreviewed entries).

Member: tRNA (guanine(46)-N(7))-methyltransferase (EC 2.1.1.33). Genes: trmB (AT746_00940, A0A0U2JI63)
  guanosine(46) in tRNA + S-adenosyl-L-methionine = N(7)-methylguanosine(46) in tRNA + S-adenosyl-L-homocysteine [RHEA:42708]
